Protoporphyrin-IX biosynthesis in Chryseobacterium formosense

Class: Porphyrin-containing compound metabolism. Proteins placed by automatic annotation (unreviewed entries).

Sub-pathway: 5-aminolevulinate from L-glutamyl-tRNA(Glu)
Step 1 of 2: glutamyl-tRNA reductase (EC 1.2.1.70). Genes: hemA (IX39_13980, A0A085Z276)
  (S)-4-amino-5-oxopentanoate + tRNA(Glu) + NADP(+) = L-glutamyl-tRNA(Glu) + NADPH + H(+) [RHEA:12344]
Step 2 of 2: glutamate-1-semialdehyde 2,1-aminomutase (EC 5.4.3.8). Genes: hemL (IX39_05700, A0A085Z6T9)
  (S)-4-amino-5-oxopentanoate = 5-aminolevulinate [RHEA:14265]

Sub-pathway: coproporphyrinogen-III from 5-aminolevulinate
Step 1 of 4: porphobilinogen synthase (EC 4.2.1.24). Genes: IX39_06990 (A0A085Z7H6)
  2 5-aminolevulinate = porphobilinogen + 2 H2O + H(+) [RHEA:24064]
Step 4 of 4: uroporphyrinogen decarboxylase (EC 4.1.1.37). Genes: hemE (IX39_13955, A0A085Z271)
  uroporphyrinogen III + 4 H(+) = coproporphyrinogen III + 4 CO2 [RHEA:19865]

Sub-pathway: protoporphyrinogen-IX from coproporphyrinogen-III (AdoMet route)
Step 1 of 1: coproporphyrinogen dehydrogenase (EC 1.3.98.3). Genes: IX39_03445 (A0A085Z5L3)
  coproporphyrinogen III + 2 S-adenosyl-L-methionine = protoporphyrinogen IX + 2 5'-deoxyadenosine + 2 L-methionine + 2 CO2 [RHEA:15425]

Sub-pathway: protoporphyrin-IX from protoporphyrinogen-IX
Step 1 of 1. Genes: IX39_17290 (A0A085Z134)
  protoporphyrinogen IX + 3 A = protoporphyrin IX + 3 AH2 [RHEA:62000]
